# Amino acid metabolism > degradation > aromatic amino acid > aromatic amino acid decarboxylase

Organism: Musa acuminata
Source: MapMan bin assignment (PLAZA 5.0)

Genes assigned to this bin (5):
Ma11_g15770, Ma10_g28750, Ma11_g15760, Ma09_g30620, Ma07_g07900

Identifier: 4.2.8.3
Parent bin: Amino acid metabolism > degradation > aromatic amino acid
